MapMan bin: Protein homeostasis > proteolysis > metallopeptidase activities > M16 families > peptidase (Nardilysin-like)
Species: Asparagus officinalis
Database: MapMan bin assignment (PLAZA 5.0)
Identifier: 19.4.5.4.2
Parent bin: Protein homeostasis > proteolysis > metallopeptidase activities > M16 families

Genes assigned to this bin (2):
- evm.TU.AsparagusV1_03.1481.V1.1
- evm.TU.AsparagusV1_07.545.V1.1
